Pathway: Flagellar assembly - Streptomyces profundus
KEGG pathway sprf02040
Organism: Streptomyces profundus (Prokaryotes > Bacteria > Actinomycetota > Streptomyces)
Projected from a reference pathway through KEGG orthologs, so not all of it need apply to this organism.
Class: Cellular Processes > Cell motility

Genes:
* K4G22_07825: RNA polymerase sigma factor [K03086]
* K4G22_24655: RNA polymerase sigma factor [K03086]
* whiG (K4G22_24025): (GenBank) RNA polymerase sigma factor WhiG [K02405]
